D-Amino acid metabolism - Haloquadratum walsbyi C23
KEGG pathway hwc00470
Organism: Haloquadratum walsbyi C23 (Prokaryotes > Archaea > Methanobacteriota > Haloquadratum)
Derived from the reference map by orthology, which does not show that the pathway is active here.
Class: Metabolism > Metabolism of other amino acids

Reactions
* cis-4-Hydroxy-D-proline => 1-Pyrroline-4-hydroxy-2-carboxylate. cis-4-Hydroxy-D-proline + Oxygen <=> 1-Pyrroline-4-hydroxy-2-carboxylate + Hydrogen peroxide (R04221, EC 1.4.3.3). Catalysed by D-amino-acid oxidase: dadA (Hqrw_2789).
* D-Ornithine => 5-Amino-2-oxopentanoic acid. D-Ornithine + H2O + Oxygen <=> 5-Amino-2-oxopentanoic acid + Ammonia + Hydrogen peroxide (R02457, EC 1.4.3.3). Catalysed by D-amino-acid oxidase: dadA.
* D-Arginine => 5-Guanidino-2-oxopentanoate. D-Arginine + H2O + Oxygen <=> 5-Guanidino-2-oxopentanoate + Ammonia + Hydrogen peroxide (R02923, EC 1.4.3.3). Catalysed by D-amino-acid oxidase: dadA.
* D-Glutamine => D-Glutamate. D-Glutamine + H2O <=> D-Glutamate + Ammonia (R01579, EC 3.5.1.2). Catalysed by phosphoribosylformylglycinamidine synthase subunit PurQ / glutaminase: purQ (Hqrw_3673).
* D-Glutamate => N-Acetyl-D-glutamate. D-Glutamate + Acetyl-CoA <=> N-Acetyl-D-glutamate + CoA (R13096, EC 2.3.1.-). Catalysed by D-glutamate N-acetyltransferase: Hqrw_2197.
* N-Acetyl-D-glutamate <=> N-Acetyl-L-glutamate (R13097, EC 5.1.1.25). Catalysed by L-Ala-D/L-Glu epimerase / N-acetyl-D-glutamate racemase: Hqrw_2198.
* D-Proline => 1-Pyrroline-2-carboxylate. D-Proline + Oxygen <=> 1-Pyrroline-2-carboxylate + Hydrogen peroxide (R02894, EC 1.4.3.3). Catalysed by D-amino-acid oxidase: dadA.
* LL-2,6-Diaminoheptanedioate <=> meso-2,6-Diaminoheptanedioate (R02735, EC 5.1.1.7). Catalysed by diaminopimelate epimerase: dapF (Hqrw_1611).
* meso-2,6-Diaminoheptanedioate => L-Lysine. meso-2,6-Diaminoheptanedioate <=> L-Lysine + CO2 (R00451, EC 4.1.1.20). Catalysed by diaminopimelate decarboxylase: lysA (Hqrw_1610).
